MapMan bin: Protein translocation > mitochondrion > outer mitochondrion membrane TOM translocation system > component Tom22
Species: Setaria viridis
Database: MapMan bin assignment (PLAZA 5.0)
Identifier: 23.2.1.4
Parent bin: Protein translocation > mitochondrion > outer mitochondrion membrane TOM translocation system

Genes assigned to this bin (1):
- LOC117861248 (mitochondrial import receptor subunit TOM9-2)
